ORGLA11G0070000 targets (part 3 of 15)
Oryza glaberrima, PlantRegMap

Genes with the motif in their promoter, continued:
EPlOGLG00000022625 EPlOGLG00000022633 EPlOGLG00000022637 EPlOGLG00000022646 EPlOGLG00000022653 EPlOGLG00000022668 EPlOGLG00000022673 EPlOGLG00000022692 EPlOGLG00000022725 EPlOGLG00000022740 EPlOGLG00000022742 EPlOGLG00000022747 EPlOGLG00000022753 EPlOGLG00000022786 EPlOGLG00000022790 EPlOGLG00000022823 EPlOGLG00000022839 EPlOGLG00000022852 EPlOGLG00000022860 EPlOGLG00000022866 EPlOGLG00000022875 EPlOGLG00000022895 EPlOGLG00000022909 EPlOGLG00000022912 EPlOGLG00000022928
EPlOGLG00000022934 EPlOGLG00000022941 EPlOGLG00000022946 EPlOGLG00000022951 EPlOGLG00000022959 EPlOGLG00000022971 EPlOGLG00000022977 EPlOGLG00000022979 EPlOGLG00000022985 EPlOGLG00000022993 EPlOGLG00000023036 EPlOGLG00000023045 EPlOGLG00000023067 EPlOGLG00000023075 EPlOGLG00000023087 EPlOGLG00000023095 EPlOGLG00000023104 EPlOGLG00000023105 EPlOGLG00000023108 EPlOGLG00000023113 EPlOGLG00000023121 EPlOGLG00000023123 EPlOGLG00000023127 EPlOGLG00000023131 EPlOGLG00000023176
EPlOGLG00000023190 EPlOGLG00000023209 EPlOGLG00000023218 EPlOGLG00000023235 EPlOGLG00000023271 EPlOGLG00000023353 EPlOGLG00000023392 EPlOGLG00000023412 EPlOGLG00000023418 EPlOGLG00000023430 EPlOGLG00000023438 EPlOGLG00000023440 EPlOGLG00000023444 EPlOGLG00000023446 EPlOGLG00000023457 EPlOGLG00000023465 EPlOGLG00000023476 EPlOGLG00000023477 EPlOGLG00000023480 EPlOGLG00000023500 EPlOGLG00000023505 EPlOGLG00000023523 EPlOGLG00000023535 EPlOGLG00000023552 EPlOGLG00000023578
EPlOGLG00000023580 EPlOGLG00000023603 EPlOGLG00000023604 EPlOGLG00000023633 EPlOGLG00000023648 EPlOGLG00000023650 EPlOGLG00000023654 EPlOGLG00000023658 EPlOGLG00000023666 EPlOGLG00000023669 EPlOGLG00000023675 EPlOGLG00000023694 EPlOGLG00000023696 EPlOGLG00000023703 EPlOGLG00000023725 EPlOGLG00000023728 EPlOGLG00000023730 EPlOGLG00000023734 EPlOGLG00000023736 EPlOGLG00000023739 EPlOGLG00000023743 EPlOGLG00000023744 EPlOGLG00000023767 EPlOGLG00000023768 EPlOGLG00000023769
EPlOGLG00000023772 EPlOGLG00000023780 EPlOGLG00000023790 EPlOGLG00000023793 EPlOGLG00000023799 EPlOGLG00000023802 EPlOGLG00000023812 EPlOGLG00000023814 EPlOGLG00000023853 EPlOGLG00000023856 EPlOGLG00000023863 EPlOGLG00000023869 EPlOGLG00000023883 EPlOGLG00000023899 EPlOGLG00000023907 EPlOGLG00000023916 EPlOGLG00000023920 EPlOGLG00000023923 EPlOGLG00000023925 EPlOGLG00000023926 EPlOGLG00000023927 EPlOGLG00000023931 EPlOGLG00000023935 EPlOGLG00000023936 EPlOGLG00000023937
EPlOGLG00000023941 EPlOGLG00000023942 EPlOGLG00000023947 EPlOGLG00000023950 EPlOGLG00000023954 EPlOGLG00000023955 EPlOGLG00000023957 EPlOGLG00000023959 EPlOGLG00000023960 EPlOGLG00000023966 EPlOGLG00000023967 EPlOGLG00000023970 EPlOGLG00000023971 EPlOGLG00000023975 EPlOGLG00000023983 EPlOGLG00000023988 EPlOGLG00000023990 EPlOGLG00000023992 EPlOGLG00000023995 EPlOGLG00000023996 EPlOGLG00000023997 EPlOGLG00000024000 EPlOGLG00000024001 EPlOGLG00000024003 EPlOGLG00000024006
EPlOGLG00000024007 EPlOGLG00000024009 EPlOGLG00000024010 EPlOGLG00000024012 EPlOGLG00000024019 EPlOGLG00000024020 EPlOGLG00000024046 EPlOGLG00000024050 EPlOGLG00000024067 EPlOGLG00000024071 EPlOGLG00000024089 EPlOGLG00000024091 EPlOGLG00000024102 EPlOGLG00000024139 EPlOGLG00000024140 EPlOGLG00000024163 EPlOGLG00000024164 EPlOGLG00000024177 EPlOGLG00000024179 EPlOGLG00000024181 EPlOGLG00000024200 EPlOGLG00000024208 EPlOGLG00000024230 EPlOGLG00000024241 EPlOGLG00000024253
EPlOGLG00000024261 EPlOGLG00000024264 EPlOGLG00000024266 EPlOGLG00000024277 EPlOGLG00000024283 EPlOGLG00000024288 EPlOGLG00000024290 EPlOGLG00000024306 EPlOGLG00000024318 EPlOGLG00000024319 EPlOGLG00000024320 EPlOGLG00000024324 EPlOGLG00000024329 EPlOGLG00000024330 EPlOGLG00000024348 EPlOGLG00000024349 EPlOGLG00000024355 EPlOGLG00000024358 EPlOGLG00000024365 EPlOGLG00000024395 EPlOGLG00000024413 EPlOGLG00000024416 EPlOGLG00000024417 EPlOGLG00000024418 EPlOGLG00000024421
EPlOGLG00000024428 EPlOGLG00000024432 EPlOGLG00000024435 EPlOGLG00000024440 EPlOGLG00000024443 EPlOGLG00000024445 EPlOGLG00000024447 EPlOGLG00000024455 EPlOGLG00000024461 EPlOGLG00000024462 EPlOGLG00000024466 EPlOGLG00000024468 EPlOGLG00000024471 EPlOGLG00000024476 EPlOGLG00000024478 EPlOGLG00000024481 EPlOGLG00000024486 EPlOGLG00000024494 EPlOGLG00000024496 EPlOGLG00000024501 EPlOGLG00000024503 EPlOGLG00000024504 EPlOGLG00000024507 EPlOGLG00000024512 EPlOGLG00000024514
EPlOGLG00000024515 EPlOGLG00000024518 EPlOGLG00000024526 EPlOGLG00000024527 EPlOGLG00000024529 EPlOGLG00000024533 EPlOGLG00000024534 EPlOGLG00000024544 EPlOGLG00000024546 EPlOGLG00000024554 EPlOGLG00000024556 EPlOGLG00000024557 EPlOGLG00000024559 EPlOGLG00000024561 EPlOGLG00000024565 EPlOGLG00000024571 EPlOGLG00000024576 EPlOGLG00000024583 EPlOGLG00000024589 EPlOGLG00000024591 EPlOGLG00000024592 EPlOGLG00000024593 EPlOGLG00000024596 EPlOGLG00000024599 EPlOGLG00000024601
EPlOGLG00000024607 EPlOGLG00000024609 EPlOGLG00000024616 EPlOGLG00000024618 EPlOGLG00000024619 EPlOGLG00000024620 EPlOGLG00000024626 EPlOGLG00000024637 EPlOGLG00000024638 EPlOGLG00000024654 EPlOGLG00000024701 EPlOGLG00000024723 EPlOGLG00000024731 EPlOGLG00000024742 EPlOGLG00000024754 EPlOGLG00000024773 EPlOGLG00000024778 EPlOGLG00000024795 EPlOGLG00000024801 EPlOGLG00000024840 EPlOGLG00000024847 EPlOGLG00000024866 EPlOGLG00000024872 EPlOGLG00000024873 EPlOGLG00000024874
EPlOGLG00000024915 EPlOGLG00000024917 EPlOGLG00000024921 EPlOGLG00000024939 EPlOGLG00000024947 EPlOGLG00000024948 EPlOGLG00000024952 EPlOGLG00000024954 EPlOGLG00000024955 EPlOGLG00000024957 EPlOGLG00000024959 EPlOGLG00000024960 EPlOGLG00000024961 EPlOGLG00000024979 EPlOGLG00000024980 EPlOGLG00000024982 EPlOGLG00000024983 EPlOGLG00000024984 EPlOGLG00000025001 EPlOGLG00000025010 EPlOGLG00000025016 EPlOGLG00000025021 EPlOGLG00000025023 EPlOGLG00000025041 EPlOGLG00000025059
EPlOGLG00000025069 EPlOGLG00000025070 EPlOGLG00000025079 EPlOGLG00000025094 EPlOGLG00000025097 EPlOGLG00000025098 EPlOGLG00000025105 EPlOGLG00000025111 EPlOGLG00000025119 EPlOGLG00000025121 EPlOGLG00000025136 EPlOGLG00000025143 EPlOGLG00000025152 EPlOGLG00000025167 EPlOGLG00000025174 EPlOGLG00000025178 EPlOGLG00000025189 EPlOGLG00000025196 EPlOGLG00000025201 EPlOGLG00000025208 EPlOGLG00000025209 EPlOGLG00000025215 EPlOGLG00000025219 EPlOGLG00000025237 EPlOGLG00000025248
EPlOGLG00000025255 EPlOGLG00000025256 EPlOGLG00000025262 EPlOGLG00000025266 EPlOGLG00000025267 EPlOGLG00000025268 EPlOGLG00000025269 EPlOGLG00000025272 EPlOGLG00000025273 EPlOGLG00000025274 EPlOGLG00000025275 EPlOGLG00000025278 EPlOGLG00000025279 EPlOGLG00000025316 EPlOGLG00000025336 EPlOGLG00000025340 EPlOGLG00000025348 EPlOGLG00000025365 EPlOGLG00000025366 EPlOGLG00000025367 EPlOGLG00000025368 EPlOGLG00000025370 EPlOGLG00000025372 EPlOGLG00000025373 EPlOGLG00000025374
EPlOGLG00000025379 EPlOGLG00000025381 EPlOGLG00000025383 EPlOGLG00000025386 EPlOGLG00000025388 EPlOGLG00000025391 EPlOGLG00000025392 EPlOGLG00000025401 EPlOGLG00000025402 EPlOGLG00000025404 EPlOGLG00000025409 EPlOGLG00000025417 EPlOGLG00000025421 EPlOGLG00000025424 EPlOGLG00000025425 EPlOGLG00000025427 EPlOGLG00000025429 EPlOGLG00000025430 EPlOGLG00000025432 EPlOGLG00000025435 EPlOGLG00000025441 EPlOGLG00000025442 EPlOGLG00000025443 EPlOGLG00000025446 EPlOGLG00000025447
EPlOGLG00000025449 EPlOGLG00000025450 EPlOGLG00000025451 EPlOGLG00000025452 EPlOGLG00000025454 EPlOGLG00000025457 EPlOGLG00000025461 EPlOGLG00000025464 EPlOGLG00000025465 EPlOGLG00000025466 EPlOGLG00000025468 EPlOGLG00000025469 EPlOGLG00000025471 EPlOGLG00000025473 EPlOGLG00000025475 EPlOGLG00000025477 EPlOGLG00000025480 EPlOGLG00000025482 EPlOGLG00000025487 EPlOGLG00000025488 EPlOGLG00000025491 EPlOGLG00000025492 EPlOGLG00000025495 EPlOGLG00000025497 EPlOGLG00000025513
EPlOGLG00000025517 EPlOGLG00000025527 EPlOGLG00000025535 EPlOGLG00000025568 EPlOGLG00000025586 EPlOGLG00000025588 EPlOGLG00000025597 EPlOGLG00000025598 EPlOGLG00000025601 EPlOGLG00000025602 EPlOGLG00000025604 EPlOGLG00000025620 EPlOGLG00000025632 EPlOGLG00000025640 EPlOGLG00000025667 EPlOGLG00000025700 EPlOGLG00000025707 EPlOGLG00000025721 EPlOGLG00000025730 EPlOGLG00000025739 EPlOGLG00000025741 EPlOGLG00000025755 EPlOGLG00000025760 EPlOGLG00000025762 EPlOGLG00000025764
EPlOGLG00000025789 EPlOGLG00000025791 EPlOGLG00000025794 EPlOGLG00000025813 EPlOGLG00000025818 EPlOGLG00000025854 EPlOGLG00000025860 EPlOGLG00000025862 EPlOGLG00000025867 EPlOGLG00000025872 EPlOGLG00000025874 EPlOGLG00000025875 EPlOGLG00000025887 EPlOGLG00000025888 EPlOGLG00000025891 EPlOGLG00000025929 EPlOGLG00000025930 EPlOGLG00000025932 EPlOGLG00000025934 EPlOGLG00000025936 EPlOGLG00000025939 EPlOGLG00000025942 EPlOGLG00000025946 EPlOGLG00000025948 EPlOGLG00000025951
EPlOGLG00000025954 EPlOGLG00000025955 EPlOGLG00000025974 EPlOGLG00000025977 EPlOGLG00000025986 EPlOGLG00000025988 EPlOGLG00000025990 EPlOGLG00000025994 EPlOGLG00000025995 EPlOGLG00000025997 EPlOGLG00000026009 EPlOGLG00000026013 EPlOGLG00000026021 EPlOGLG00000026022 EPlOGLG00000026066 EPlOGLG00000026068 EPlOGLG00000026069 EPlOGLG00000026070 EPlOGLG00000026075 EPlOGLG00000026082 EPlOGLG00000026096 EPlOGLG00000026103 EPlOGLG00000026110 EPlOGLG00000026111 EPlOGLG00000026113
EPlOGLG00000026130 EPlOGLG00000026154 EPlOGLG00000026165 EPlOGLG00000026194 EPlOGLG00000026198 EPlOGLG00000026200 EPlOGLG00000026208 EPlOGLG00000026211 EPlOGLG00000026241 EPlOGLG00000026259 EPlOGLG00000026268 EPlOGLG00000026272 EPlOGLG00000026275 EPlOGLG00000026299 EPlOGLG00000026300 EPlOGLG00000026301 EPlOGLG00000026305 EPlOGLG00000026307 EPlOGLG00000026308 EPlOGLG00000026311 EPlOGLG00000026318 EPlOGLG00000026319 EPlOGLG00000026321 EPlOGLG00000026322 EPlOGLG00000026323
EPlOGLG00000026328 EPlOGLG00000026333 EPlOGLG00000026334 EPlOGLG00000026340 EPlOGLG00000026342 EPlOGLG00000026349 EPlOGLG00000026350 EPlOGLG00000026353 EPlOGLG00000026397 EPlOGLG00000026401 EPlOGLG00000026440 EPlOGLG00000026484 EPlOGLG00000026487 EPlOGLG00000026488 EPlOGLG00000026502 EPlOGLG00000026503 EPlOGLG00000026508 EPlOGLG00000026533 EPlOGLG00000026540 EPlOGLG00000026544 EPlOGLG00000026564 EPlOGLG00000026591 EPlOGLG00000026614 EPlOGLG00000026643 EPlOGLG00000026667
EPlOGLG00000026668 EPlOGLG00000026681 EPlOGLG00000026689 EPlOGLG00000026694 EPlOGLG00000026706 EPlOGLG00000026708 EPlOGLG00000026718 EPlOGLG00000026738 EPlOGLG00000026739 EPlOGLG00000026742 EPlOGLG00000026785 EPlOGLG00000026801 EPlOGLG00000026806 EPlOGLG00000026814 EPlOGLG00000026818 EPlOGLG00000026819 EPlOGLG00000026821 EPlOGLG00000026883 EPlOGLG00000026891 EPlOGLG00000026896 EPlOGLG00000026900 EPlOGLG00000026909 EPlOGLG00000026929 EPlOGLG00000026935 EPlOGLG00000026936
EPlOGLG00000026937 EPlOGLG00000026943 EPlOGLG00000026944 EPlOGLG00000026948 EPlOGLG00000026952 EPlOGLG00000026961 EPlOGLG00000026967 EPlOGLG00000026969 EPlOGLG00000026971 EPlOGLG00000026972 EPlOGLG00000026975 EPlOGLG00000026976 EPlOGLG00000026986 EPlOGLG00000026991 EPlOGLG00000026995 EPlOGLG00000027003 EPlOGLG00000027006 EPlOGLG00000027009 EPlOGLG00000027012 EPlOGLG00000027017 EPlOGLG00000027019 EPlOGLG00000027022 EPlOGLG00000027024 EPlOGLG00000027025 EPlOGLG00000027027
EPlOGLG00000027042 EPlOGLG00000027043 EPlOGLG00000027044 EPlOGLG00000027045 EPlOGLG00000027046 EPlOGLG00000027047 EPlOGLG00000027049 EPlOGLG00000027050 EPlOGLG00000027051 EPlOGLG00000027053 EPlOGLG00000027054 EPlOGLG00000027055 EPlOGLG00000027057 EPlOGLG00000027059 EPlOGLG00000027060 EPlOGLG00000027062 EPlOGLG00000027063 EPlOGLG00000027064 EPlOGLG00000027065 EPlOGLG00000027066 EPlOGLG00000027067 EPlOGLG00000027068 EPlOGLG00000027069 EPlOGLG00000027070 EPlOGLG00000027071
EPlOGLG00000027074 EPlOGLG00000027075 EPlOGLG00000027080 EPlOGLG00000027082 EPlOGLG00000027091 EPlOGLG00000027094 EPlOGLG00000027101 EPlOGLG00000027103 EPlOGLG00000027104 EPlOGLG00000027109 EPlOGLG00000027122 EPlOGLG00000027125 EPlOGLG00000027134 EPlOGLG00000027150 EPlOGLG00000027165 EPlOGLG00000027180 EPlOGLG00000027186 EPlOGLG00000027219 EPlOGLG00000027220 EPlOGLG00000027288 EPlOGLG00000027298 EPlOGLG00000027302 EPlOGLG00000027307 EPlOGLG00000027315 EPlOGLG00000027322
EPlOGLG00000027327 EPlOGLG00000027338 EPlOGLG00000027358 EPlOGLG00000027360 EPlOGLG00000027372 EPlOGLG00000027375 EPlOGLG00000027381 EPlOGLG00000027384 EPlOGLG00000027394 EPlOGLG00000027453 EPlOGLG00000027485 EPlOGLG00000027494 EPlOGLG00000027515 EPlOGLG00000027545 EPlOGLG00000027547 EPlOGLG00000027548 EPlOGLG00000027600 EPlOGLG00000027617 EPlOGLG00000027634 EPlOGLG00000027637 EPlOGLG00000027663 EPlOGLG00000027688 EPlOGLG00000027705 EPlOGLG00000027714 EPlOGLG00000027732
EPlOGLG00000027745 EPlOGLG00000027751 EPlOGLG00000027752 EPlOGLG00000027755 EPlOGLG00000027770 EPlOGLG00000027776 EPlOGLG00000027780 EPlOGLG00000027781 EPlOGLG00000027782 EPlOGLG00000027800 EPlOGLG00000027819 EPlOGLG00000027836 EPlOGLG00000027858 EPlOGLG00000027891 EPlOGLG00000027929 EPlOGLG00000027937 EPlOGLG00000027946 EPlOGLG00000027954 EPlOGLG00000027973 EPlOGLG00000027977 EPlOGLG00000027979 EPlOGLG00000027988 EPlOGLG00000028002 EPlOGLG00000028012 EPlOGLG00000028013
EPlOGLG00000028022 EPlOGLG00000028051 EPlOGLG00000028067 EPlOGLG00000028093 EPlOGLG00000028101 EPlOGLG00000028106 EPlOGLG00000028111 EPlOGLG00000028119 EPlOGLG00000028124 EPlOGLG00000028132 EPlOGLG00000028137 EPlOGLG00000028148 EPlOGLG00000028149 EPlOGLG00000028164 EPlOGLG00000028171 EPlOGLG00000028176 EPlOGLG00000028180 EPlOGLG00000028185 EPlOGLG00000028219 EPlOGLG00000028228 EPlOGLG00000028263 EPlOGLG00000028285 EPlOGLG00000028295 EPlOGLG00000028303 EPlOGLG00000028322
EPlOGLG00000028334 EPlOGLG00000028341 EPlOGLG00000028355 EPlOGLG00000028364 EPlOGLG00000028370 EPlOGLG00000028374 EPlOGLG00000028377 EPlOGLG00000028399 EPlOGLG00000028409 EPlOGLG00000028420 EPlOGLG00000028423 EPlOGLG00000028442 EPlOGLG00000028446 EPlOGLG00000028475 EPlOGLG00000028482 EPlOGLG00000028503 EPlOGLG00000028544 EPlOGLG00000028552 EPlOGLG00000028563 EPlOGLG00000028565 EPlOGLG00000028566 EPlOGLG00000028581 EPlOGLG00000028607 EPlOGLG00000028608 EPlOGLG00000028624
EPlOGLG00000028625 EPlOGLG00000028630 EPlOGLG00000028637 EPlOGLG00000028638 EPlOGLG00000028641 EPlOGLG00000028642 EPlOGLG00000028644 EPlOGLG00000028645 EPlOGLG00000028646 EPlOGLG00000028647 EPlOGLG00000028650 EPlOGLG00000028652 EPlOGLG00000028653 EPlOGLG00000028655 EPlOGLG00000028656 EPlOGLG00000028678 EPlOGLG00000028723 EPlOGLG00000028729 EPlOGLG00000028733 EPlOGLG00000028736 EPlOGLG00000028740 EPlOGLG00000028767 EPlOGLG00000028768 EPlOGLG00000028789 EPlOGLG00000028797
EPlOGLG00000028801 EPlOGLG00000028803 EPlOGLG00000028834 EPlOGLG00000028836 EPlOGLG00000028843 EPlOGLG00000028845 EPlOGLG00000028847 EPlOGLG00000028848 EPlOGLG00000028849 EPlOGLG00000028851 EPlOGLG00000028852 EPlOGLG00000028856 EPlOGLG00000028873 EPlOGLG00000028889 EPlOGLG00000028891 EPlOGLG00000028898 EPlOGLG00000028909 EPlOGLG00000028921 EPlOGLG00000028925 EPlOGLG00000028929 EPlOGLG00000028953 EPlOGLG00000028971 EPlOGLG00000028973 EPlOGLG00000028979 EPlOGLG00000028987
EPlOGLG00000028989 EPlOGLG00000029014 EPlOGLG00000029031 EPlOGLG00000029069 EPlOGLG00000029071 EPlOGLG00000029076 EPlOGLG00000029087 EPlOGLG00000029130 EPlOGLG00000029163 EPlOGLG00000029179 EPlOGLG00000029188 EPlOGLG00000029193 EPlOGLG00000029206 EPlOGLG00000029221 EPlOGLG00000029224 EPlOGLG00000029227 EPlOGLG00000029235 EPlOGLG00000029267 EPlOGLG00000029276 EPlOGLG00000029278 EPlOGLG00000029285 EPlOGLG00000029286 EPlOGLG00000029293 EPlOGLG00000029294 EPlOGLG00000029297
EPlOGLG00000029327 EPlOGLG00000029333 EPlOGLG00000029335 EPlOGLG00000029336 EPlOGLG00000029337 EPlOGLG00000029343 EPlOGLG00000029344 EPlOGLG00000029349 EPlOGLG00000029387 EPlOGLG00000029389 EPlOGLG00000029391 EPlOGLG00000029392 EPlOGLG00000029394 EPlOGLG00000029395 EPlOGLG00000029400 EPlOGLG00000029416 EPlOGLG00000029418 EPlOGLG00000029419 EPlOGLG00000029422 EPlOGLG00000029423 EPlOGLG00000029425 EPlOGLG00000029426 EPlOGLG00000029427 EPlOGLG00000029428 EPlOGLG00000029429
EPlOGLG00000029430 EPlOGLG00000029432 EPlOGLG00000029435 EPlOGLG00000029437 EPlOGLG00000029438 EPlOGLG00000029441 EPlOGLG00000029442 EPlOGLG00000029446 EPlOGLG00000029447 EPlOGLG00000029448 EPlOGLG00000029450 EPlOGLG00000029451 EPlOGLG00000029453 EPlOGLG00000029460 EPlOGLG00000029461 EPlOGLG00000029464 EPlOGLG00000029465 EPlOGLG00000029475 EPlOGLG00000029503 EPlOGLG00000029511 EPlOGLG00000029513 EPlOGLG00000029517 EPlOGLG00000029539 EPlOGLG00000029541 EPlOGLG00000029546
EPlOGLG00000029547 EPlOGLG00000029550 EPlOGLG00000029551 EPlOGLG00000029553 EPlOGLG00000029567 EPlOGLG00000029569 EPlOGLG00000029570 EPlOGLG00000029572 EPlOGLG00000029579 EPlOGLG00000029580 EPlOGLG00000029582 EPlOGLG00000029588 EPlOGLG00000029614 EPlOGLG00000029616 EPlOGLG00000029620 EPlOGLG00000029622 EPlOGLG00000029623 EPlOGLG00000029624 EPlOGLG00000029633 EPlOGLG00000029645 EPlOGLG00000029648 EPlOGLG00000029673 EPlOGLG00000029675 EPlOGLG00000029681 EPlOGLG00000029684
EPlOGLG00000029695 EPlOGLG00000029700 EPlOGLG00000029701 EPlOGLG00000029704 EPlOGLG00000029729 EPlOGLG00000029730 EPlOGLG00000029740 EPlOGLG00000029750 EPlOGLG00000029753 EPlOGLG00000029757 EPlOGLG00000029759 EPlOGLG00000029760 EPlOGLG00000029762 EPlOGLG00000029765 EPlOGLG00000029767 EPlOGLG00000029769 EPlOGLG00000029771 EPlOGLG00000029774 EPlOGLG00000029778 EPlOGLG00000029781 EPlOGLG00000029782 EPlOGLG00000029785 EPlOGLG00000029786 EPlOGLG00000029800 EPlOGLG00000029801
EPlOGLG00000029805 EPlOGLG00000029812 EPlOGLG00000029813 EPlOGLG00000029814 EPlOGLG00000029825 EPlOGLG00000029836 EPlOGLG00000029839 EPlOGLG00000029843 EPlOGLG00000029844 EPlOGLG00000029852 EPlOGLG00000029856 EPlOGLG00000029866 EPlOGLG00000029871 EPlOGLG00000029874 EPlOGLG00000029876 EPlOGLG00000029878 EPlOGLG00000029880 EPlOGLG00000029883 EPlOGLG00000029884 EPlOGLG00000029886 EPlOGLG00000029888 EPlOGLG00000029892 EPlOGLG00000029895 EPlOGLG00000029897 EPlOGLG00000029898
EPlOGLG00000029899 EPlOGLG00000029900 EPlOGLG00000029909 EPlOGLG00000029911 EPlOGLG00000029912 EPlOGLG00000029913 EPlOGLG00000029915 EPlOGLG00000029923 EPlOGLG00000029926 EPlOGLG00000029932 EPlOGLG00000029933 EPlOGLG00000029939 EPlOGLG00000029940 EPlOGLG00000029951 EPlOGLG00000029960 EPlOGLG00000029961 EPlOGLG00000029964 EPlOGLG00000029965 EPlOGLG00000029967 EPlOGLG00000029973 EPlOGLG00000029974 EPlOGLG00000029978 EPlOGLG00000029979 EPlOGLG00000029987 EPlOGLG00000030009
EPlOGLG00000030019 EPlOGLG00000030028 EPlOGLG00000030040 EPlOGLG00000030041 EPlOGLG00000030042 EPlOGLG00000030050 EPlOGLG00000030054 EPlOGLG00000030062 EPlOGLG00000030063 EPlOGLG00000030076 EPlOGLG00000030083 EPlOGLG00000030084 EPlOGLG00000030085 EPlOGLG00000030087 EPlOGLG00000030097 EPlOGLG00000030099 EPlOGLG00000030105 EPlOGLG00000030119 EPlOGLG00000030120 EPlOGLG00000030136 EPlOGLG00000030143 EPlOGLG00000030152 EPlOGLG00000030153 EPlOGLG00000030162 EPlOGLG00000030176
EPlOGLG00000030185 EPlOGLG00000030186 EPlOGLG00000030190 EPlOGLG00000030194 EPlOGLG00000030195 EPlOGLG00000030215 EPlOGLG00000030223 EPlOGLG00000030232 EPlOGLG00000030236 EPlOGLG00000030238 EPlOGLG00000030239 EPlOGLG00000030249 EPlOGLG00000030250 EPlOGLG00000030256 EPlOGLG00000030280 EPlOGLG00000030291 EPlOGLG00000030301 EPlOGLG00000030303 EPlOGLG00000030311 EPlOGLG00000030312 EPlOGLG00000030333 EPlOGLG00000030339 EPlOGLG00000030375 EPlOGLG00000030381 EPlOGLG00000030388
EPlOGLG00000030411 EPlOGLG00000030419 EPlOGLG00000030422 EPlOGLG00000030429 EPlOGLG00000030430 EPlOGLG00000030434 EPlOGLG00000030440 EPlOGLG00000030441 EPlOGLG00000030443 EPlOGLG00000030445 EPlOGLG00000030452 EPlOGLG00000030453 EPlOGLG00000030454 EPlOGLG00000030456 EPlOGLG00000030473 EPlOGLG00000030495 EPlOGLG00000030511 EPlOGLG00000030518 EPlOGLG00000030522 EPlOGLG00000030524 EPlOGLG00000030527 EPlOGLG00000030532 EPlOGLG00000030540 EPlOGLG00000030545 EPlOGLG00000030584
EPlOGLG00000030586 EPlOGLG00000030614 EPlOGLG00000030620 EPlOGLG00000030622 EPlOGLG00000030637 EPlOGLG00000030644 EPlOGLG00000030651 EPlOGLG00000030663 EPlOGLG00000030673 EPlOGLG00000030677 EPlOGLG00000030711 EPlOGLG00000030722 EPlOGLG00000030723 EPlOGLG00000030724 EPlOGLG00000030726 EPlOGLG00000030750 EPlOGLG00000030770 EPlOGLG00000030777 EPlOGLG00000030788 EPlOGLG00000030791 EPlOGLG00000030793 EPlOGLG00000030799 EPlOGLG00000030806 EPlOGLG00000030808 EPlOGLG00000030818
EPlOGLG00000030819 EPlOGLG00000030823 EPlOGLG00000030834 EPlOGLG00000030857 EPlOGLG00000030897 EPlOGLG00000030912 EPlOGLG00000030943 EPlOGLG00000030950 EPlOGLG00000030956 EPlOGLG00000030980 EPlOGLG00000030994 EPlOGLG00000030995 EPlOGLG00000031006 EPlOGLG00000031021 EPlOGLG00000031029 EPlOGLG00000031053 EPlOGLG00000031062 EPlOGLG00000031079 EPlOGLG00000031102 EPlOGLG00000031104 EPlOGLG00000031114 EPlOGLG00000031125 EPlOGLG00000031135 EPlOGLG00000031138 EPlOGLG00000031141
EPlOGLG00000031150 EPlOGLG00000031167 EPlOGLG00000031187 EPlOGLG00000031229 EPlOGLG00000031233 EPlOGLG00000031237 EPlOGLG00000031275 EPlOGLG00000031310 EPlOGLG00000031321 EPlOGLG00000031332 EPlOGLG00000031342 EPlOGLG00000031343 EPlOGLG00000031345 EPlOGLG00000031346 EPlOGLG00000031350 EPlOGLG00000031353 EPlOGLG00000031357 EPlOGLG00000031359 EPlOGLG00000031370 EPlOGLG00000031378 EPlOGLG00000031386 EPlOGLG00000031389 EPlOGLG00000031391 EPlOGLG00000031392 EPlOGLG00000031393
EPlOGLG00000031396 EPlOGLG00000031397 EPlOGLG00000031402 EPlOGLG00000031403 EPlOGLG00000031404 EPlOGLG00000031408 EPlOGLG00000031409 EPlOGLG00000031411 EPlOGLG00000031412 EPlOGLG00000031413 EPlOGLG00000031414 EPlOGLG00000031416 EPlOGLG00000031419 EPlOGLG00000031421 EPlOGLG00000031424 EPlOGLG00000031425 EPlOGLG00000031428 EPlOGLG00000031430 EPlOGLG00000031431 EPlOGLG00000031443 EPlOGLG00000031447 EPlOGLG00000031449 EPlOGLG00000031450 EPlOGLG00000031452 EPlOGLG00000031454
EPlOGLG00000031455 EPlOGLG00000031460 EPlOGLG00000031465 EPlOGLG00000031467 EPlOGLG00000031476 EPlOGLG00000031478 EPlOGLG00000031481 EPlOGLG00000031482 EPlOGLG00000031484 EPlOGLG00000031485 EPlOGLG00000031486 EPlOGLG00000031487 EPlOGLG00000031495 EPlOGLG00000031506 EPlOGLG00000031507 EPlOGLG00000031512 EPlOGLG00000031514 EPlOGLG00000031517 EPlOGLG00000031519 EPlOGLG00000031520 EPlOGLG00000031525 EPlOGLG00000031528 EPlOGLG00000031533 EPlOGLG00000031534 EPlOGLG00000031546
EPlOGLG00000031549 EPlOGLG00000031550 EPlOGLG00000031551 EPlOGLG00000031556 EPlOGLG00000031557 EPlOGLG00000031561 EPlOGLG00000031564 EPlOGLG00000031565 EPlOGLG00000031567 EPlOGLG00000031569 EPlOGLG00000031572 EPlOGLG00000031574 EPlOGLG00000031580 EPlOGLG00000031582 EPlOGLG00000031583 EPlOGLG00000031586 EPlOGLG00000031587 EPlOGLG00000031590 EPlOGLG00000031610 EPlOGLG00000031630 EPlOGLG00000031637 EPlOGLG00000031653 EPlOGLG00000031669 EPlOGLG00000031673 EPlOGLG00000031676
EPlOGLG00000031678 EPlOGLG00000031679 EPlOGLG00000031682 EPlOGLG00000031684 EPlOGLG00000031685 EPlOGLG00000031686 EPlOGLG00000031687 EPlOGLG00000031688 EPlOGLG00000031689 EPlOGLG00000031693 EPlOGLG00000031696 EPlOGLG00000031703 EPlOGLG00000031704 EPlOGLG00000031706 EPlOGLG00000031709 EPlOGLG00000031711 EPlOGLG00000031713 EPlOGLG00000031715 EPlOGLG00000031716 EPlOGLG00000031718 EPlOGLG00000031723 EPlOGLG00000031725 EPlOGLG00000031726 EPlOGLG00000031728 EPlOGLG00000031733
EPlOGLG00000031736 EPlOGLG00000031741 EPlOGLG00000031742 EPlOGLG00000031743 EPlOGLG00000031746 EPlOGLG00000031749 EPlOGLG00000031752 EPlOGLG00000031753 EPlOGLG00000031770 EPlOGLG00000031772 EPlOGLG00000031773 EPlOGLG00000031774 EPlOGLG00000031775 EPlOGLG00000031776 EPlOGLG00000031777 EPlOGLG00000031778 EPlOGLG00000031780 EPlOGLG00000031781 EPlOGLG00000031793 EPlOGLG00000031802 EPlOGLG00000031803 EPlOGLG00000031810 EPlOGLG00000031812 EPlOGLG00000031818 EPlOGLG00000031819
EPlOGLG00000031831 EPlOGLG00000031835 EPlOGLG00000031836 EPlOGLG00000031837 EPlOGLG00000031838 EPlOGLG00000031839 EPlOGLG00000031840 EPlOGLG00000031843 EPlOGLG00000031844 EPlOGLG00000031845 EPlOGLG00000031848 EPlOGLG00000031849 EPlOGLG00000031850 EPlOGLG00000031852 EPlOGLG00000031890 EPlOGLG00000031910 EPlOGLG00000031913 EPlOGLG00000031914 EPlOGLG00000031915 EPlOGLG00000031922 EPlOGLG00000031932 EPlOGLG00000031944 EPlOGLG00000031948 EPlOGLG00000032003 EPlOGLG00000032018
EPlOGLG00000032028 EPlOGLG00000032032 EPlOGLG00000032056 EPlOGLG00000032060 EPlOGLG00000032076 EPlOGLG00000032081 EPlOGLG00000032093 EPlOGLG00000032105 EPlOGLG00000032121 EPlOGLG00000032154 EPlOGLG00000032155 EPlOGLG00000032161 EPlOGLG00000032163 EPlOGLG00000032166 EPlOGLG00000032167 EPlOGLG00000032169 EPlOGLG00000032170 EPlOGLG00000032180 EPlOGLG00000032182 EPlOGLG00000032185 EPlOGLG00000032197 EPlOGLG00000032199 EPlOGLG00000032202 EPlOGLG00000032203 EPlOGLG00000032205
EPlOGLG00000032206 EPlOGLG00000032207 EPlOGLG00000032210 EPlOGLG00000032211 EPlOGLG00000032212 EPlOGLG00000032213 EPlOGLG00000032214 EPlOGLG00000032215 EPlOGLG00000032216 EPlOGLG00000032217 EPlOGLG00000032218 EPlOGLG00000032219 EPlOGLG00000032220 EPlOGLG00000032221 EPlOGLG00000032222 EPlOGLG00000032225 EPlOGLG00000032226 EPlOGLG00000032227 EPlOGLG00000032228 EPlOGLG00000032232 EPlOGLG00000032236 EPlOGLG00000032237 EPlOGLG00000032238 EPlOGLG00000032239 EPlOGLG00000032240
EPlOGLG00000032242 EPlOGLG00000032243 EPlOGLG00000032244 EPlOGLG00000032245 EPlOGLG00000032246 EPlOGLG00000032247 EPlOGLG00000032249 EPlOGLG00000032250 EPlOGLG00000032251 EPlOGLG00000032253 EPlOGLG00000032254 EPlOGLG00000032255 EPlOGLG00000032260 EPlOGLG00000032261 EPlOGLG00000032263 EPlOGLG00000032264 EPlOGLG00000032265 EPlOGLG00000032268 EPlOGLG00000032269 EPlOGLG00000032274 EPlOGLG00000032278 EPlOGLG00000032279 EPlOGLG00000032284 EPlOGLG00000032285 EPlOGLG00000032289
EPlOGLG00000032292 EPlOGLG00000032294 EPlOGLG00000032296 EPlOGLG00000032297 EPlOGLG00000032299 EPlOGLG00000032301 EPlOGLG00000032302 EPlOGLG00000032305 EPlOGLG00000032306 EPlOGLG00000032308 EPlOGLG00000032309 EPlOGLG00000032310 EPlOGLG00000032311 EPlOGLG00000032313 EPlOGLG00000032314 EPlOGLG00000032315 EPlOGLG00000032316 EPlOGLG00000032317 EPlOGLG00000032319 EPlOGLG00000032320 EPlOGLG00000032322 EPlOGLG00000032324 EPlOGLG00000032326 EPlOGLG00000032329 EPlOGLG00000032332
